DUMP biosynthesis in Encephalitozoon intestinalis ATCC 50506

Class: Pyrimidine metabolism. Proteins placed by automatic annotation (unreviewed entries).

Sub-pathway: dUMP from dCTP (dUTP route)
Step 2 of 2: dUTP diphosphatase (EC 3.6.1.23). Genes: Eint_050260 (E0S747), Eint_060350 (E0S7G4)
  dUTP + H2O = dUMP + diphosphate + H(+) [RHEA:10248]
